A KEGG organism pathway
Organism: Entomospira entomophila (Prokaryotes > Bacteria > Spirochaetota > Entomospira)
Derived from the reference map by orthology, which does not show that the pathway is active here.
Only part of this genome's gene assignments is listed here.

[Reactions]
Pyruvate <=> Acetyl-CoA. 2 Reduced ferredoxin + Acetyl-CoA + CO2 + 2 H+ <=> 2 Oxidized ferredoxin + Pyruvate + CoA (R01196, EC 1.2.7.1). Catalysed by pyruvate-ferredoxin/flavodoxin oxidoreductase: nifJ (PVA45_01940).

The pathway described above: Citrate cycle (TCA cycle) - Entomospira entomophila
KEGG pathway eet00020
Class: Metabolism > Carbohydrate metabolism

[Modules complete in this genome]
Pyruvate oxidation, pyruvate => acetyl-CoA (M00307)
